Organism: Sulfurisphaera ohwakuensis. Proteins placed by automatic annotation (unreviewed entries).

Sub-pathway: L-valine from pyruvate
Step 1 of 4: acetolactate synthase (EC 2.2.1.6). Genes: D1869_08140 (A0A650CHC1)
  2 pyruvate + H(+) = (2S)-2-acetolactate + CO2 [RHEA:25249]
Step 2 of 4: ketol-acid reductoisomerase (NADP(+)) (EC 1.1.1.86); ketol-acid reductoisomerase [NAD(P)(+)] (EC 1.1.1.383); ketol-acid reductoisomerase (NAD(+)) (EC 1.1.1.382). Genes: ilvC (D1869_08130, A0A650CHX7)
  (2R)-2,3-dihydroxy-3-methylbutanoate + NADP(+) = (2S)-2-acetolactate + NADPH + H(+) [RHEA:22068]
  (2R,3R)-2,3-dihydroxy-3-methylpentanoate + NADP(+) = (S)-2-ethyl-2-hydroxy-3-oxobutanoate + NADPH + H(+) [RHEA:13493]
  (2R)-2,3-dihydroxy-3-methylbutanoate + NAD(+) = (2S)-2-acetolactate + NADH + H(+) [RHEA:30627]
Step 3 of 4: dihydroxy-acid dehydratase (EC 4.2.1.9). Genes: ilvD (D1869_11880, A0A650CJ93)
  (2R,3R)-2,3-dihydroxy-3-methylpentanoate = (S)-3-methyl-2-oxopentanoate + H2O [RHEA:27694]
  (2R)-2,3-dihydroxy-3-methylbutanoate = 3-methyl-2-oxobutanoate + H2O [RHEA:24809]

Pathway: L-valine biosynthesis (amino-acid biosynthesis) in Sulfurisphaera ohwakuensis.
